Histidine metabolism in Deinococcus indicus DR1
Subsystem of EMBL GEMs Deinococcus indicus DR1, a genome-scale metabolic model of Deinococcus indicus DR1. It holds 15 reactions and 15 genes.
The model file names no subsystems; reactions are grouped by the subsystem or pathway that their identifiers have in BiGG, VMH, KEGG or MetaCyc, so a group may be only a fragment of its pathway.

- Allantoate + H2O <=> (-)-Ureidoglycolate + Urea in the cytosol. Allantoate amidinohydrolase  reversible (EC 3.5.3.4), encoded by WP_088248518.1.
- ATP + Alpha-D-Ribose 5-phosphate <=> AMP + H+ + 5-Phospho-alpha-D-ribose 1-diphosphate in the cytosol. Phosphoribosylpyrophosphate synthetase (EC 2.7.6.1), encoded by WP_088248380.1.
- ATP + 5-Phospho-alpha-D-ribose 1-diphosphate => Diphosphate + 1-(5-Phosphoribosyl)-ATP in the cytosol. ATP phosphoribosyltransferase (EC 2.4.2.17), encoded by WP_088249937.1.
- H2O + 1-(5-Phosphoribosyl)-ATP => H+ + Diphosphate + 1-(5-Phosphoribosyl)-AMP in the cytosol. Phosphoribosyl-ATP pyrophosphatase (EC 3.6.1.31), encoded by WP_088248287.1.
- H2O + 1-(5-Phosphoribosyl)-AMP => 1-(5-Phosphoribosyl)-5-[(5-phosphoribosylamino)methylideneamino]imidazole-4-carboxamide in the cytosol. Phosphoribosyl-AMP cyclohydrolase (EC 3.5.4.19), encoded by WP_088248287.1.
- 1-(5-Phosphoribosyl)-5-[(5-phosphoribosylamino)methylideneamino]imidazole-4-carboxamide <=> 5-[(5-phospho-1-deoxyribulos-1-ylamino)methylideneamino]-1-(5-phosphoribosyl)imidazole-4-carboxamide in the cytosol. 1-(5-phosphoribosyl)-5-[(5-phosphoribosylamino)methylideneamino)imidazole-4-carboxamide isomerase (EC 5.3.1.16), encoded by WP_088248624.1.
- L-Glutamine + 5-[(5-phospho-1-deoxyribulos-1-ylamino)methylideneamino]-1-(5-phosphoribosyl)imidazole-4-carboxamide => 5-Amino-1-(5-Phospho-D-ribosyl)imidazole-4-carboxamide + D-erythro-1-(Imidazol-4-yl)glycerol 3-phosphate + L-Glutamate + H+ in the cytosol. Imidazole-glycerol-3-phosphate synthase (EC 4.1.3.-), encoded by WP_088248288.1 or (WP_088248288.1 and WP_088250051.1).
- D-erythro-1-(Imidazol-4-yl)glycerol 3-phosphate => H2O + 3-(Imidazol-4-yl)-2-oxopropyl phosphate in the cytosol. Imidazoleglycerol-phosphate dehydratase (EC 4.2.1.19), encoded by WP_088250052.1.
- L-Glutamate + 3-(Imidazol-4-yl)-2-oxopropyl phosphate => 2-Oxoglutarate + L-Histidinol phosphate in the cytosol. Histidinol-phosphate transaminase (EC 2.6.1.9), encoded by WP_088248629.1.
- H2O + L-Histidinol phosphate => L-Histidinol + Phosphate in the cytosol. Histidinol-phosphatase (EC 3.1.3.15), encoded by WP_088249640.1 or WP_088249933.1.
- H2O + L-Histidinol + 2 NAD+ => 3 H+ + L-Histidine + 2 NADH in the cytosol. Histidinol dehydrogenase (EC 1.1.1.23), encoded by WP_088248425.1.
- L-Histidine => Ammonium + Urocanate in the cytosol. Histidase r (EC 4.3.1.3), encoded by WP_088247410.1.
- H2O + Urocanate => 4-Imidazolone-5-propanoate in the cytosol. Urocanase (EC 4.2.1.49), encoded by WP_088247406.1.
- H2O + 4-Imidazolone-5-propanoate => H+ + N-Formimidoyl-L-glutamate in the cytosol. Imidazolonepropionase (EC 3.5.2.7), encoded by WP_088247905.1.
- H+ + H2O + N-Formimidoyl-L-glutamate => L-Glutamate + Formamide in the cytosol. Formimidoylglutamase (EC 3.5.3.8), no gene assigned.